Organism: Corynebacterium resistens DSM 45100. Proteins placed by automatic annotation (unreviewed entries).

Sub-pathway: AMP from IMP
Step 1 of 2: adenylosuccinate synthase (EC 6.3.4.4). Genes: purA (CRES_0281, F8E2U6)
  IMP + L-aspartate + GTP = N(6)-(1,2-dicarboxyethyl)-AMP + GDP + phosphate + 2 H(+) [RHEA:15753]
Step 2 of 2: adenylosuccinate lyase (EC 4.3.2.2). Genes: purB (CRES_0132, F8E1J0)
  N(6)-(1,2-dicarboxyethyl)-AMP = fumarate + AMP [RHEA:16853]
  (2S)-2-[5-amino-1-(5-phospho-beta-D-ribosyl)imidazole-4-carboxamido]succinate = 5-amino-1-(5-phospho-beta-D-ribosyl)imidazole-4-carboxamide + fumarate [RHEA:23920]

Pathway: AMP biosynthesis via de novo pathway (purine metabolism) in Corynebacterium resistens DSM 45100.
